N(7)-methylguanine-tRNA biosynthesis in Flavobacterium hydrophilum

Class: tRNA modification. Proteins placed by automatic annotation (unreviewed entries).

Member: tRNA (guanine(46)-N(7))-methyltransferase (EC 2.1.1.33). Genes: trmB (DMB68_10955, A0A2V4C2S7)
  guanosine(46) in tRNA + S-adenosyl-L-methionine = N(7)-methylguanosine(46) in tRNA + S-adenosyl-L-homocysteine [RHEA:42708]
